UDP-N-acetyl-alpha-D-glucosamine biosynthesis in Microbacterium immunditiarum

Class: Nucleotide-sugar biosynthesis. Proteins placed by automatic annotation (unreviewed entries).

Sub-pathway: UDP-N-acetyl-alpha-D-glucosamine from N-acetyl-alpha-D-glucosamine 1-phosphate
Step 1 of 1: UDP-N-acetylglucosamine diphosphorylase (EC 2.7.7.23); glucosamine-1-phosphate N-acetyltransferase (EC 2.3.1.157). Genes: glmU (BJ991_001808, A0A7Y9KJG9)
  N-acetyl-alpha-D-glucosamine 1-phosphate + UTP + H(+) = UDP-N-acetyl-alpha-D-glucosamine + diphosphate [RHEA:13509]
  alpha-D-glucosamine 1-phosphate + acetyl-CoA = N-acetyl-alpha-D-glucosamine 1-phosphate + CoA + H(+) [RHEA:13725]
